One subsystem of AGORA2 Vibrio parahaemolyticus PCV08 7, a genome-scale metabolic model of Vibrio parahaemolyticus PCV08 7, version 2.01: 78 reactions and 77 genes.

- 2,3-cyclic UMP(1-) + H2O → 3-UMP(2-) + H+ in the cytosol. 2,3-Cyclic UMP 3-nucleotidohydrolase (EC 3.1.4.16), encoded by VPPCV08_RS0112660. MetaNetX MNXR34.
- 2,3-Cyclic CMP + H2O → 3-cmp + H+ in the cytosol. 2,3-Cyclic CMP 3-nucleotidohydrolase (EC 3.1.4.16), encoded by VPPCV08_RS0112660. MetaNetX MNXR35.
- 2,3-Cyclic AMP + H2O → 3-AMP(2-) + H+ in the cytosol. 2,3-Cyclic AMP 3-nucleotidohydrolase (EC 3.1.4.16), encoded by VPPCV08_RS0112660. MetaNetX MNXR36.
- 2,3-Cyclic GMP + H2O → 3-GMP + H+ in the cytosol. 2,3-Cyclic GMP 3-nucleotidohydrolase (EC 3.1.4.16), encoded by VPPCV08_RS0112660. MetaNetX MNXR37.
- AMP + ATP ⇌ 2 ADP in the cytosol. Adenylate Kinase (EC 2.7.4.3), encoded by 1276919.3.4469_17.peg. Rhea 12976; KEGG R00127; MetaNetX MNXR95450.
- AMP + GTP ⇌ ADP + GDP in the cytosol. Adentylate Kinase (GTP) (EC 2.7.4.10, 2.7.4.4), encoded by 1276919.3.4469_17.peg. MetaNetX MNXR95452.
- ATP → 3,5-cyclic AMP(1-) + Diphosphate in the cytosol. Adenylate Cyclase (EC 4.6.1.1), encoded by (WP_023583979.1 or VPPCV08_RS0105290 or VPPCV08_RS0102435 or WP_023584237.1 or VPPCV08_RS0119825 or VPPCV08_RS0112165) or (WP_023583979.1 or VPPCV08_RS0105290 or VPPCV08_RS0102435 or WP_023584237.1 or VPPCV08_RS0119825 or VPPCV08_RS0112165). Rhea 15392; KEGG R00089; MetaNetX MNXR95444.
- ADPribose + H2O → AMP + 2 H+ + alpha-D-Ribose 5-phosphate in the cytosol. ADPribose Diphosphatase (EC 3.6.1.13), encoded by VPPCV08_RS0101645 or WP_023584965.1 or VPPCV08_RS0113425 or VPPCV08_RS0112135 or WP_017635078.1 or WP_023585094.1. MetaNetX MNXR95480.
- P(1),P(4)-bis(5-adenosyl) tetraphosphate(4-) + H2O → 2 ADP + 2 H+ in the cytosol. Ap4A hydrolase (EC 3.6.1.41), encoded by VPPCV08_RS0112455. MetaNetX MNXR734.
- H2O + adenosine 3,5-bismonophosphate(4-) → AMP + phosphate in the cytosol. 3, 5-Bisphosphate Nucleotidase (EC 3.1.3.7, 3.1.3.97), encoded by VPPCV08_RS0100700. Rhea 10043; KEGG R00188; MetaNetX MNXR96321.
- ATP + Cytidine → ADP + CMP + H+ in the cytosol. ATPcytidine 5-Phosphotransferase (EC 2.7.1.213, 2.7.1.48), encoded by VPPCV08_RS0115265 or WP_005461598.1. Rhea 24677; KEGG R00513; MetaNetX MNXR97041.
- Cytidine + GTP → CMP + GDP + H+ in the cytosol. cytidine kinase (GTP) (EC 2.7.1.213, 2.7.1.48), encoded by VPPCV08_RS0115265 or WP_005461598.1. Rhea 28165; KEGG R00517; MetaNetX MNXR97042.
- ATP + CMP ⇌ ADP + CDP in the cytosol. Cytidylate Kinase (CMP) (EC 2.7.4.14, 2.7.4.25), encoded by WP_011106010.1 or VPPCV08_RS0115445. Rhea 11603; KEGG R00512; MetaNetX MNXR97047.
- AMP + CTP ⇌ ADP + CDP in the cytosol. adenylate kinase (CTP), encoded by 1276919.3.4469_17.peg.
- ATP + CDP ⇌ ADP + CTP in the cytosol. Nucleoside-Diphosphate Kinase (ATP:CDP) (EC 2.7.4.6), encoded by VPPCV08_RS0123890 or WP_005460254.1. Rhea 25240; KEGG R00570; MetaNetX MNXR101936.
- CTP + H2O + H+ → Ammonium + UTP in the cytosol. dCTP deaminase (EC 3.5.4.13), encoded by WP_023585372.1. MetaNetX MNXR82167.
- ATP + Ammonium + UTP → ADP + CTP + 2 H+ + phosphate in the cytosol. CTP Synthase (NH3) (EC 6.3.4.2), encoded by VPPCV08_RS0120010 or (VPPCV08_RS0118930 or WP_015297398.1). Rhea 16600; KEGG R00571; MetaNetX MNXR96944.
- CTP + Reduced thioredoxin → dCTP + H2O + Oxidized thioredoxin in the cytosol. ribonucleoside-triphosphate reductase (CTP) (EC 1.17.4.2), encoded by VPPCV08_RS0113950. KEGG R02022; MetaNetX MNXR104076.
- AMP + dCTP ⇌ ADP + dCDP in the cytosol. adenylate kinase (dCTP), encoded by 1276919.3.4469_17.peg.
- ATP + dCMP ⇌ ADP + dCDP in the cytosol. Cytidylate Kinase (dCMP) (EC 2.7.4.13, 2.7.4.14, 2.7.4.25), encoded by VPPCV08_RS0115445 or WP_011106010.1. Rhea 25097; KEGG R01665; MetaNetX MNXR97053.
- ATP + dCDP ⇌ ADP + dCTP in the cytosol. Nucleoside-Diphosphate Kinase (ATP:dCDP) (EC 2.7.4.6), encoded by VPPCV08_RS0123890 or WP_005460254.1. Rhea 27681; KEGG R02326; MetaNetX MNXR101939.
- dCTP + H2O + H+ → dUTP + Ammonium in the cytosol. dCTP deaminase (EC 3.5.4.13), encoded by WP_023585372.1. Rhea 22683; KEGG R02325; MetaNetX MNXR97201.
- AMP + dUTP ⇌ ADP + dUDP in the cytosol. adenylate kinase (dUTP), encoded by 1276919.3.4469_17.peg.
- ATP + dUDP ⇌ ADP + dUTP in the cytosol. Nucleoside-Diphosphate Kinase (ATP:dUDP) (EC 2.7.4.6), encoded by VPPCV08_RS0123890 or WP_005460254.1. Rhea 28585; KEGG R02331; MetaNetX MNXR101938.
- ATP + dUMP ⇌ ADP + dUDP in the cytosol. ATP:dUMP Phosphotransferase (EC 3.2.1.18), encoded by VPPCV08_RS0100610 or WP_020839945.1. MetaNetX MNXR70065.
- Cytidine + UTP → CMP + H+ + UDP in the cytosol. UTPcytidine 5-phosphotransferase (EC 2.7.1.48), encoded by VPPCV08_RS0115265 or WP_005461598.1. MetaNetX MNXR73672.
- ATP + UDP ⇌ ADP + UTP in the cytosol. Nucleoside-Diphosphate Kinase (ATP:UDP) (EC 2.7.4.6), encoded by 1276919.3.4694_16.peg. Rhea 25101; KEGG R00156; MetaNetX MNXR101935.
- Reduced thioredoxin + UTP → dUTP + H2O + Oxidized thioredoxin in the cytosol. ribonucleoside-triphosphate reductase (UTP) (EC 1.17.4.2), encoded by VPPCV08_RS0113950. KEGG R02023; MetaNetX MNXR104079.
- AMP + UTP ⇌ ADP + UDP in the cytosol. Uridine triphosphate:AMP phosphotransferase (EC 2.7.4.10), encoded by 1276919.3.4469_17.peg. MetaNetX MNXR73615.
- CDP + Reduced thioredoxin → dCDP + H2O + Oxidized thioredoxin in the cytosol. Ribonucleoside-Diphosphate Reductase (CDP) (EC 1.17.4.1), encoded by VPPCV08_RS0115915 or VPPCV08_RS0115920. KEGG R02024; MetaNetX MNXR104064.
- ATP + dGMP ⇌ ADP + dGDP in the cytosol. Deoxyguanylate Kinase (dGMP:ATP) (EC 2.7.4.12, 2.7.4.13, 2.7.4.8), encoded by (VPPCV08_RS0100610 or WP_020839945.1) or (WP_020839945.1 or VPPCV08_RS0100610). Rhea 12700; KEGG R02090; MetaNetX MNXR97320.
- AMP + dGTP ⇌ ADP + dGDP in the cytosol. adenylate kinase (dGTP), encoded by 1276919.3.4469_17.peg.
- ATP + dGDP ⇌ ADP + dGTP in the cytosol. Nucleoside-Diphosphate Kinase (ATP:dGDP) (EC 2.7.4.6), encoded by VPPCV08_RS0123890 or WP_005460254.1. Rhea 27693; KEGG R01857; MetaNetX MNXR96118.
- dGTP + H2O → Deoxyguanosine + triphosphate(5-) in the cytosol. Nucleoside triphosphate tripolyhydrolase (EC 3.1.5.1), encoded by VPPCV08_RS0104580. MetaNetX MNXR69563.
- AMP + triphosphate(5-) ⇌ ADP + Diphosphate in the cytosol. adenylate kinase (Inorganic triphosphate) (EC 2.7.4.3), encoded by VPPCV08_RS0122750 or WP_023585087.1 or VPPCV08_RS0113380 or WP_005454556.1. MetaNetX MNXR480.
- ATP + Deoxyuridine → ADP + dUMP + H+ in the cytosol. Deoxyuridine Kinase (ATP:Deoxyuridine) (EC 2.7.1.145, 2.7.1.21), encoded by (VPPCV08_RS0117490 or WP_005450744.1) or WP_015296180.1. Rhea 28209; KEGG R02099; MetaNetX MNXR97817.
- dUMP + 5,10-Methylenetetrahydrofolate → 7,8-Dihydrofolate + dTMP in the cytosol. Thymidylate Synthase (EC 2.1.1.45), encoded by 1276919.3.2335_20.peg. KEGG R02101; MetaNetX MNXR104889.
- ATP + dTMP → ADP + dTDP in the cytosol. DTMP Kinase (EC 2.7.4.12, 2.7.4.13, 2.7.4.9), encoded by VPPCV08_RS0115355 or VPPCV08_RS0118765 or WP_005490472.1. Rhea 13520; KEGG R02094; MetaNetX MNXR97804.
- AMP + dTTP ⇌ ADP + dTDP in the cytosol. adenylate kinase (dTTP), encoded by 1276919.3.4469_17.peg.
- ATP + dTDP ⇌ ADP + dTTP in the cytosol. Nucleoside-Diphosphate Kinase (ATP:dTDP) (EC 2.7.4.6), encoded by VPPCV08_RS0123890 or WP_005460254.1. Rhea 27685; KEGG R02093; MetaNetX MNXR101937.
- Deoxyuridine + phosphate ⇌ 2-Deoxy-D-ribose 1-phosphate + uracil in the cytosol. Deoxyuridine Phosphorylase (EC 2.4.2.1, 2.4.2.2, 2.4.2.3, 2.4.2.4), encoded by (VPPCV08_RS0108380 or VPPCV08_RS0103480 or VPPCV08_RS0117935) or (WP_005462930.1 or WP_021822698.1 or WP_005456104.1). Rhea 22827; KEGG R02484; MetaNetX MNXR97818.
- Guanosine 3-diphosphate 5-triphosphate + H2O → H+ + phosphate + Guanosine 3,5-bis(diphosphate) in the cytosol. guanosine-5-triphosphate,3-diphosphate diphosphatase (EC 3.6.1.40), encoded by WP_005480964.1 or VPPCV08_RS0122415. MetaNetX MNXR69191.
- H2O + Guanosine 3,5-bis(diphosphate) → GDP + Diphosphate in the cytosol. guanosine-3,5-bis(diphosphate) 3-diphosphatase (EC 3.1.7.2), encoded by VPPCV08_RS0100620. MetaNetX MNXR69771.
- H2O + Inosine → Hypoxanthine + D-ribose in the cytosol. Inosine hydrolase (EC 3.2.2.8), encoded by WP_020839959.1. MetaNetX MNXR69281.
- ATP + GDP ⇌ ADP + GTP in the cytosol. Nucleoside-Diphosphate Kinase (ATP:GDP) (EC 2.7.4.6), encoded by VPPCV08_RS0123890 or WP_005460254.1. Rhea 27689; KEGG R00330; MetaNetX MNXR96119.
- ATP + dIDP ⇌ ADP + dITP(4-) in the cytosol. Nucleoside-Diphosphate Kinase (ATP:DIDP) (EC 2.7.4.6), encoded by WP_005460254.1. Rhea 30942; KEGG R03530; MetaNetX MNXR101934.
- ATP + Nucleoside phosphate ⇌ ADP + Nucleoside diphosphate in the cytosol. ATP:nucleoside-phosphate phosphotransferase, encoded by VPPCV08_RS0100610 or WP_020839945.1.
- dAMP(2-) + H2O → 2-deoxyadenosine + phosphate in the cytosol. 5-Nucleotidase (dAMP) (EC 3.1.3.5, 3.1.3.89), encoded by VPPCV08_RS0121605 or VPPCV08_RS0117760 or VPPCV08_RS0102015 or VPPCV08_RS0114295. Rhea 29374; KEGG R02088; MetaNetX MNXR102036.
- 2-deoxyadenosine + H2O + H+ → Deoxyinosine + Ammonium in the cytosol. Deoxyadenosine Deaminase (EC 3.5.4.4), encoded by WP_023585607.1 or WP_015296070.1 or VPPCV08_RS0100845 or VPPCV08_RS0119175 or WP_005463370.1. Rhea 28193; KEGG R02556; MetaNetX MNXR97076.
- AMP + H2O → Adenosine + phosphate in the cytosol. 5-Nucleotidase (AMP) (EC 3.1.3.5), encoded by VPPCV08_RS0114295 or VPPCV08_RS0102015 or VPPCV08_RS0121605 or VPPCV08_RS0117760. Rhea 29378; KEGG R00183; MetaNetX MNXR102037.
- Adenosine + ATP → ADP + AMP + H+ in the cytosol. Adenosine Kinase (EC 2.7.1.20, 2.7.1.74), encoded by WP_005480887.1 or VPPCV08_RS0123140. Rhea 20827; KEGG R00185; MetaNetX MNXR95456.
- Adenosine + phosphate ⇌ Adenine + alpha-D-Ribose 1-phosphate in the cytosol. Purine-Nucleoside Phosphorylase (Adenosine) (EC 2.4.2.1), encoded by (VPPCV08_RS0103480 or VPPCV08_RS0117935 or VPPCV08_RS0108380) or VPPCV08_RS0101090 or (WP_005462930.1 or WP_005456104.1 or WP_021822698.1). Rhea 27645; KEGG R01561; MetaNetX MNXR103343.
- phosphate + xanthosine ⇌ alpha-D-Ribose 1-phosphate + Xanthine in the cytosol. Purine-Nucleoside Phosphorylase (Xanthosine) (EC 2.4.2.-, 2.4.2.1), encoded by (VPPCV08_RS0108380 or VPPCV08_RS0103480 or VPPCV08_RS0117935) or VPPCV08_RS0101090 or (WP_005462930.1 or WP_005456104.1 or WP_021822698.1). Rhea 27641; KEGG R02297; MetaNetX MNXR103349.
- dGMP + H2O → Deoxyguanosine + phosphate in the cytosol. 5-Nucleotidase (dGMP) (EC 3.1.3.5, 3.1.3.89), encoded by VPPCV08_RS0102015 or VPPCV08_RS0121605 or VPPCV08_RS0117760 or VPPCV08_RS0114295. Rhea 29382; KEGG R01968; MetaNetX MNXR102038.
- ADP + Reduced thioredoxin → dADP + H2O + Oxidized thioredoxin in the cytosol. Ribonucleoside-Diphosphate Reductase (ADP) (EC 1.17.4.1), encoded by VPPCV08_RS0115915 or VPPCV08_RS0115920. KEGG R02017; MetaNetX MNXR104060.
- AMP + dATP ⇌ ADP + dADP in the cytosol. adenylate kinase (dATP), encoded by 1276919.3.4469_17.peg.
- dATP + GMP ⇌ dADP + GDP in the cytosol. guanylate kinase (GMPdATP) (EC 2.7.4.8), encoded by VPPCV08_RS0100610 or WP_020839945.1. MetaNetX MNXR69139.
- ATP + dADP ⇌ ADP + dATP in the cytosol. Nucleoside-Diphosphate Kinase (ATP:dADP) (EC 2.7.4.6), encoded by VPPCV08_RS0123890 or WP_005460254.1. Rhea 27677; KEGG R01137; MetaNetX MNXR101940.
- ATP + dAMP(2-) ⇌ ADP + dADP in the cytosol. ATP:AMP Phosphotransferase Ec:2.7.4.11, encoded by VPPCV08_RS0122750 or WP_023585087.1 or VPPCV08_RS0113380 or WP_005454556.1. MetaNetX MNXR68634.
- GDP + Reduced thioredoxin → dGDP + H2O + Oxidized thioredoxin in the cytosol. Ribonucleoside-Diphosphate Reductase (GDP) (EC 1.17.4.1), encoded by VPPCV08_RS0115915 or VPPCV08_RS0115920. KEGG R02019; MetaNetX MNXR104062.
- Reduced thioredoxin + UDP → dUDP + H2O + Oxidized thioredoxin in the cytosol. Ribonucleoside-Diphosphate Reductase (UDP) (EC 1.17.4.1), encoded by VPPCV08_RS0115915 or VPPCV08_RS0115920. KEGG R02018; MetaNetX MNXR104066.
- ATP + Reduced thioredoxin → dATP + H2O + Oxidized thioredoxin in the cytosol. ribonucleoside-triphosphate reductase (ATP) (EC 1.17.4.2), encoded by VPPCV08_RS0113950. KEGG R02014; MetaNetX MNXR104070.
- GTP + Reduced thioredoxin → dGTP + H2O + Oxidized thioredoxin in the cytosol. ribonucleoside-triphosphate reductase (GTP) (EC 1.17.4.2), encoded by VPPCV08_RS0113950. KEGG R02020; MetaNetX MNXR104073.
- ATP + H+ + sulfate → 5-adenylyl sulfate(2-) + Diphosphate in the cytosol. Sulfate Adenylyltransferase (EC 2.7.7.4), encoded by 1276919.3.2531_9.peg or 1276919.3.2532_10.peg. KEGG R00529; MetaNetX MNXR104240.
- 5-adenylyl sulfate(2-) + ATP → ADP + H+ + Phosphoadenosine phosphosulfate in the cytosol. Adenylyl-Sulfate Kinase (EC 2.7.1.25), encoded by 1276919.3.2528.peg. Rhea 24155; KEGG R00509; MetaNetX MNXR95159.
- ATP + Thymidine → ADP + dTMP + H+ in the cytosol. Thymidine Kinase (ATP:Thymidine) (EC 2.7.1.145, 2.7.1.21), encoded by (WP_005450744.1 or VPPCV08_RS0117490) or WP_015296180.1. KEGG R01567; MetaNetX MNXR104885.
- ATP + UMP ⇌ ADP + UDP in the cytosol. UMP Kinase (EC 2.7.4.14, 2.7.4.22, 2.7.4.4), encoded by (VPPCV08_RS0113380 or WP_005454556.1 or VPPCV08_RS0122750 or WP_023585087.1) or (VPPCV08_RS0100610 or WP_020839945.1). KEGG R00158; MetaNetX MNXR105118.
- L-aspartate + GTP + IMP → N6-(1,2-Dicarboxyethyl)-AMP + GDP + 2 H+ + phosphate in the cytosol. Adenylosuccinate Synthase (EC 6.3.4.4), encoded by 1276919.3.3584.peg or 1276919.3.484.peg. Rhea 15756; KEGG R01135; MetaNetX MNXR95495.
- Cytidine + ITP(3-) → CMP + H+ + IDP(3-) in the cytosol. ITPcytidine 5-phosphotransferase (EC 2.7.4.14), encoded by VPPCV08_RS0115445 or WP_011106010.1. MetaNetX MNXR73711.
- ATP + IDP(3-) ⇌ ADP + ITP(3-) in the cytosol. Nucleoside-Diphosphate Kinase (ATP:IDP) (EC 2.7.4.6), encoded by VPPCV08_RS0123890 or WP_005460254.1. Rhea 30350; KEGG R00722; MetaNetX MNXR101941.
- ATP + GMP ⇌ ADP + GDP in the cytosol. Guanylate Kinase (GMP:ATP) (EC 2.7.4.8), encoded by (VPPCV08_RS0100610 or WP_020839945.1) or (VPPCV08_RS0100610 or WP_020839945.1). Rhea 20783; KEGG R00332; MetaNetX MNXR100144.
- GMP + 2 H+ + NADPH → IMP + NADP+ + Ammonium in the cytosol. GMP Reductase (EC 1.7.1.7), encoded by 1276919.3.2111.peg. Rhea 17188; KEGG R01134; MetaNetX MNXR100382.
- H2O + IMP + NAD+ → H+ + NADH + Xanthosine 5-phosphate in the cytosol. IMP Dehydrogenase (EC 1.1.1.205), encoded by 1276919.3.4682_19.peg. Rhea 11711; KEGG R01130; MetaNetX MNXR100830.
- ATP + L-glutamine + H2O + Xanthosine 5-phosphate → AMP + L-glutamate + GMP + 2 H+ + Diphosphate in the cytosol. GMP Synthase (EC 6.3.5.2), encoded by 1276919.3.4683_17.peg. Rhea 11683; KEGG R01231; MetaNetX MNXR100384.
- GMP + H2O → Guanosine + phosphate in the cytosol. 5-Nucleotidase (GMP) (EC 3.1.3.5), encoded by VPPCV08_RS0121605 or VPPCV08_RS0117760 or VPPCV08_RS0102015 or VPPCV08_RS0114295. Rhea 27717; KEGG R01227; MetaNetX MNXR100381.
- ATP + Guanosine → ADP + GMP + H+ in the cytosol. guanosine kinase (EC 2.7.1.73), encoded by VPPCV08_RS0117395 or VPPCV08_RS0114385. MetaNetX MNXR2817.
- Guanosine + H2O + H+ ⇌ Ammonium + xanthosine in the cytosol. Guanosine Aminohydrolase (EC 3.5.4.15), encoded by VPPCV08_RS0117460. KEGG R02145; MetaNetX MNXR105466.
- H2O + Xanthosine 5-phosphate → phosphate + xanthosine in the cytosol. 5-Nucleotidase (XMP) (EC 3.1.3.5), encoded by VPPCV08_RS0117760 or VPPCV08_RS0121605 or VPPCV08_RS0102015 or VPPCV08_RS0114295. Rhea 28533; KEGG R02719; MetaNetX MNXR102029.

Subsystem: Nucleotide interconversion